IMP biosynthesis via de novo pathway in Pontiella desulfatans

Class: Purine metabolism. Proteins placed by automatic annotation (unreviewed entries).

Sub-pathway: IMP from 5-formamido-1-(5-phospho-D-ribosyl)imidazole-4-carboxamide
Step 1 of 1: IMP cyclohydrolase (EC 3.5.4.10); phosphoribosylaminoimidazolecarboxamide formyltransferase (EC 2.1.2.3). Genes: purH (PDESU_03947, A0A6C2U7G4)
  IMP + H2O = 5-formamido-1-(5-phospho-D-ribosyl)imidazole-4-carboxamide [RHEA:18445]
  (6R)-10-formyltetrahydrofolate + 5-amino-1-(5-phospho-beta-D-ribosyl)imidazole-4-carboxamide = 5-formamido-1-(5-phospho-D-ribosyl)imidazole-4-carboxamide + (6S)-5,6,7,8-tetrahydrofolate [RHEA:22192]

Sub-pathway: N(1)-(5-phospho-D-ribosyl)glycinamide from 5-phospho-alpha-D-ribose 1-diphosphate
Step 2 of 2: phosphoribosylamine--glycine ligase (EC 6.3.4.13). Genes: purD (PDESU_00148, A0A6C2TVJ3)
  5-phospho-beta-D-ribosylamine + glycine + ATP = N(1)-(5-phospho-beta-D-ribosyl)glycinamide + ADP + phosphate + H(+) [RHEA:17453]

Sub-pathway: N(2)-formyl-N(1)-(5-phospho-D-ribosyl)glycinamide from N(1)-(5-phospho-D-ribosyl)glycinamide (10-formyl THF route)
Step 1 of 1: phosphoribosylglycinamide formyltransferase 1 (EC 2.1.2.2). Genes: purN (PDESU_00806, A0A6C2TX54)
  N(1)-(5-phospho-beta-D-ribosyl)glycinamide + (6R)-10-formyltetrahydrofolate = N(2)-formyl-N(1)-(5-phospho-beta-D-ribosyl)glycinamide + (6S)-5,6,7,8-tetrahydrofolate + H(+) [RHEA:15053]

Sub-pathway: 5-amino-1-(5-phospho-D-ribosyl)imidazole from N(2)-formyl-N(1)-(5-phospho-D-ribosyl)glycinamide
Step 1 of 2: phosphoribosylformylglycinamidine synthase (EC 6.3.5.3). Genes: purL_2 (PDESU_02352, A0A6C2U1N9)
  N(2)-formyl-N(1)-(5-phospho-beta-D-ribosyl)glycinamide + L-glutamine + ATP + H2O = 2-formamido-N(1)-(5-O-phospho-beta-D-ribosyl)acetamidine + L-glutamate + ADP + phosphate + H(+) [RHEA:17129]
Step 2 of 2: phosphoribosylformylglycinamidine cyclo-ligase (EC 6.3.3.1). Genes: purM (PDESU_02345, A0A6C2U1E0)
  2-formamido-N(1)-(5-O-phospho-beta-D-ribosyl)acetamidine + ATP = 5-amino-1-(5-phospho-beta-D-ribosyl)imidazole + ADP + phosphate + H(+) [RHEA:23032]

Sub-pathway: 5-amino-1-(5-phospho-D-ribosyl)imidazole-4-carboxylate from 5-amino-1-(5-phospho-D-ribosyl)imidazole (N5-CAIR route)
Step 2 of 2: 5-(carboxyamino)imidazole ribonucleotide mutase (EC 5.4.99.18). Genes: purE (PDESU_00149, A0A6C2TVT0)
  5-carboxyamino-1-(5-phospho-D-ribosyl)imidazole + H(+) = 5-amino-1-(5-phospho-D-ribosyl)imidazole-4-carboxylate [RHEA:13193]

Sub-pathway: 5-amino-1-(5-phospho-D-ribosyl)imidazole-4-carboxamide from 5-amino-1-(5-phospho-D-ribosyl)imidazole-4-carboxylate
Step 1 of 2: phosphoribosylaminoimidazolesuccinocarboxamide synthase (EC 6.3.2.6). Genes: purC (PDESU_01515, A0A6C2U039)
  5-amino-1-(5-phospho-D-ribosyl)imidazole-4-carboxylate + L-aspartate + ATP = (2S)-2-[5-amino-1-(5-phospho-beta-D-ribosyl)imidazole-4-carboxamido]succinate + ADP + phosphate + 2 H(+) [RHEA:22628]
Step 2 of 2: adenylosuccinate lyase (EC 4.3.2.2). Genes: purB (PDESU_04613, A0A6C2U872)
  (2S)-2-[5-amino-1-(5-phospho-beta-D-ribosyl)imidazole-4-carboxamido]succinate = 5-amino-1-(5-phospho-beta-D-ribosyl)imidazole-4-carboxamide + fumarate [RHEA:23920]
  N(6)-(1,2-dicarboxyethyl)-AMP = fumarate + AMP [RHEA:16853]
